# Seita.5G137700 targets

Organism: Setaria italica
Source: PlantRegMap
Method: promoter motif matches that lie in conserved elements or pass the FunTFBS conservation filter

Targets with a functional binding site (FunTFBS) (22):
Seita.1G029700 Seita.1G239200 Seita.3G051400 Seita.3G243700 Seita.5G065400 Seita.5G125800 Seita.5G149700 Seita.5G160600 Seita.5G282300 Seita.5G302600 Seita.5G306600 Seita.6G005800 Seita.6G007100 Seita.6G088200 Seita.7G012300 Seita.7G079800 Seita.7G226600 Seita.7G267100 Seita.9G227800 Seita.9G262900 Seita.9G355000 Seita.9G532000

Targets with a motif in a conserved element (111):
Seita.1G045200, Seita.1G048100, Seita.1G063700, Seita.1G073000, Seita.1G092000, Seita.1G137800, Seita.1G142500, Seita.1G289100, Seita.1G344500, Seita.2G013400, Seita.2G068300, Seita.2G071600, Seita.2G141900, Seita.2G146700, Seita.2G148800, Seita.2G168000, Seita.2G168800, Seita.2G170100, Seita.2G207700, Seita.2G214000, Seita.2G215100, Seita.2G223600, Seita.2G229500, Seita.2G233900, Seita.2G241800,
Seita.2G249500, Seita.2G324600, Seita.2G383900, Seita.2G397300, Seita.2G403900, Seita.2G419400, Seita.2G437500, Seita.3G024600, Seita.3G073300, Seita.3G074600, Seita.3G085200, Seita.3G091100, Seita.3G091800, Seita.3G109200, Seita.3G121800, Seita.3G205300, Seita.3G210200, Seita.3G232900, Seita.3G246300, Seita.3G264600, Seita.3G341300, Seita.3G341400, Seita.3G381800, Seita.3G391900, Seita.4G161400,
Seita.4G205800, Seita.4G222200, Seita.4G238300, Seita.4G245400, Seita.5G079600, Seita.5G092200, Seita.5G126100, Seita.5G145600, Seita.5G166800, Seita.5G207200, Seita.5G211300, Seita.5G231200, Seita.5G290800, Seita.5G295200, Seita.5G316700, Seita.5G324500, Seita.5G342400, Seita.5G348400, Seita.5G402800, Seita.5G411200, Seita.5G426500, Seita.5G461400, Seita.6G008400, Seita.6G041400, Seita.6G055600,
Seita.6G058500, Seita.6G060000, Seita.6G062400, Seita.6G078600, Seita.6G081900, Seita.6G109700, Seita.6G116900, Seita.6G122200, Seita.6G131800, Seita.6G149400, Seita.6G162100, Seita.6G166500, Seita.6G209200, Seita.7G067100, Seita.7G092900, Seita.7G154800, Seita.7G275200, Seita.7G320100, Seita.8G002800, Seita.8G042700, Seita.9G005600, Seita.9G079700, Seita.9G143200, Seita.9G194600, Seita.9G204400,
Seita.9G217500, Seita.9G294300, Seita.9G375900, Seita.9G432700, Seita.9G443000, Seita.9G488900, Seita.9G556200, Seita.J006400, Seita.J006700, Seita.J013700, Seita.J014800
